Pathway: Starch and sucrose metabolism - Pseudomonas avellanae
KEGG pathway pavl00500
Organism: Pseudomonas avellanae (Prokaryotes > Bacteria > other Gammaproteobacteria > Pseudomonas)
Genes are placed on KEGG's reference pathway by orthology. The organism may not use every step.
Class: Metabolism > Carbohydrate metabolism

Trehalose biosynthesis, D-glucose-1P => trehalose (module M00565, partly present):
(1) D-Glucose 1-phosphate => ADP-glucose. Reaction R00948. No gene is listed for this step.
(2) ADP-glucose => Amylose. ADP-glucose + Amylose <=> ADP + Amylose (R02421, EC 2.4.1.21). Catalysed by starch synthase: BKM03_13475.
(3) Amylose <=> Starch (R02110, EC 2.4.1.18). Catalysed by 1,4-alpha-glucan branching enzyme: BKM03_15415.
(4) Starch => Maltodextrin. Starch + n H2O <=> (n+1) Maltodextrin (R11261, EC 3.2.1.68). Catalysed by isoamylase: glgX (BKM03_13450).
(5) Maltodextrin <=> 1-alpha-D-[(1->4)-alpha-D-Glucosyl](n-1)-alpha-D-glucopyranoside (R01824, EC 5.4.99.15). Catalysed by (1->4)-alpha-D-glucan 1-alpha-D-glucosylmutase: BKM03_13460.
(6) 1-alpha-D-[(1->4)-alpha-D-Glucosyl](n-1)-alpha-D-glucopyranoside => alpha,alpha-Trehalose. 1-alpha-D-[(1->4)-alpha-D-Glucosyl](n-1)-alpha-D-glucopyranoside + H2O <=> alpha,alpha-Trehalose + Maltodextrin (R11256, EC 3.2.1.141). Catalysed by maltooligosyltrehalose trehalohydrolase: treZ (BKM03_13470).

Glycogen degradation, glycogen => glucose-6P (module M00855, partly present):
(1) Starch => D-Glucose 1-phosphate. Starch + Orthophosphate <=> Amylose + D-Glucose 1-phosphate (R02111, EC 2.4.1.1). Catalysed by glycogen phosphorylase: BKM03_27175; 4-alpha-glucanotransferase: malQ (BKM03_13465).
(2) D-Glucose 1-phosphate <=> D-Glucose 6-phosphate (R08639, EC 5.4.2.2). Catalysed by phosphoglucomutase: BKM03_13780; phosphomannomutase / phosphoglucomutase: BKM03_00670.

Further reactions:
* D-Glucose 1-phosphate => UDP-glucose. UTP + D-Glucose 1-phosphate <=> Diphosphate + UDP-glucose (R00289, EC 2.7.7.9). Catalysed by UTP--glucose-1-phosphate uridylyltransferase: galU (BKM03_13540).
* D-Glucose 1-phosphate => CDP-glucose. CTP + D-Glucose 1-phosphate <=> Diphosphate + CDP-glucose (R00956, EC 2.7.7.33). Catalysed by glucose-1-phosphate cytidylyltransferase: rfbF (BKM03_06275).
* D-Glucose 6-phosphate <=> D-Fructose 6-phosphate (R00771, EC 5.3.1.9). Catalysed by glucose-6-phosphate isomerase: BKM03_05650.
* alpha-Maltose 1-phosphate => Amylose. alpha-Maltose 1-phosphate + Amylose(n) <=> Orthophosphate + Amylose(n+2) (R09994, EC 2.4.99.16). Catalysed by starch synthase (maltosyl-transferring): BKM03_15425.
* Cellobiose => D-Glucose. Cellobiose + H2O <=> 2 D-Glucose (R00306, EC 3.2.1.21). Catalysed by beta-glucosidase: BKM03_12410, BKM03_10605, BKM03_13235, BKM03_23240.
* Cellodextrin => Cellobiose + D-Glucose. Cellodextrin + (n-2) H2O <=> (n-2) D-Glucose + Cellobiose (R02887, EC 3.2.1.21). Catalysed by beta-glucosidase: BKM03_12410, BKM03_10605, BKM03_13235, BKM03_23240.
* Starch <=> Dextrin + Maltose (R02112, EC 3.2.1.1). Catalysed by maltose alpha-D-glucosyltransferase / alpha-amylase: treS (BKM03_15420).
* Maltose <=> alpha,alpha-Trehalose (R01557, EC 5.4.99.16). Catalysed by maltose alpha-D-glucosyltransferase / alpha-amylase: treS.
* Maltose => D-Glucose + Amylose. Amylose + n D-Glucose <=> n Maltose (R05196, EC 2.4.1.25). Catalysed by 4-alpha-glucanotransferase: malQ.
* Maltodextrin => Maltose. Maltodextrin + H2O <=> Maltose (R11262, EC 3.2.1.1). Catalysed by maltose alpha-D-glucosyltransferase / alpha-amylase: treS.
* Sucrose => D-Glucose + D-Fructose. Sucrose + H2O <=> D-Fructose + D-Glucose (R00801, EC 3.2.1.26). Catalysed by beta-fructofuranosidase: BKM03_05275.
* D-Fructose => D-Fructose 6-phosphate. ATP + D-Fructose <=> ADP + D-Fructose 6-phosphate (R00760, EC 2.7.1.4). Catalysed by fructokinase: BKM03_15735.
* Sucrose 6-phosphate => D-Fructose + D-Glucose 6-phosphate. Sucrose 6-phosphate + H2O <=> D-Fructose + D-Glucose 6-phosphate (R03921, EC 3.2.1.26). Catalysed by beta-fructofuranosidase: BKM03_05275.
* Sucrose => Levan + D-Glucose. D-Glucose + Levan <=> Sucrose + Levan (R05140, EC 2.4.1.10). Catalysed by levansucrase: BKM03_17755, BKM03_30235.
* UDP-glucose => Cellulose. UDP-glucose + Cellulose <=> UDP + Cellulose (R02889, EC 2.4.1.12). Catalysed by cellulose synthase (UDP-forming): BKM03_06020.
* beta-D-Glucoside => D-Glucose. beta-D-Glucoside + H2O <=> D-Glucose + ROH (R03527, EC 3.2.1.21). Catalysed by beta-glucosidase: BKM03_12410, BKM03_10605, BKM03_13235, BKM03_23240.
